Organism: Salibacterium salarium. Proteins placed by automatic annotation (unreviewed entries).

Sub-pathway: (R)-pantoate from 3-methyl-2-oxobutanoate
Step 1 of 2: 3-methyl-2-oxobutanoate hydroxymethyltransferase (EC 2.1.2.11). Genes: panB (D7Z54_10745, A0A3R9QLH3), panB (D7Z54_08830, A0A3R9REP0)
  (6R)-5,10-methylene-5,6,7,8-tetrahydrofolate + 3-methyl-2-oxobutanoate + H2O = 2-dehydropantoate + (6S)-5,6,7,8-tetrahydrofolate [RHEA:11824]

Sub-pathway: beta-alanine from L-aspartate
Step 1 of 1: aspartate 1-decarboxylase (EC 4.1.1.11). Genes: panD (D7Z54_10735, A0A428N4L8), panD (D7Z54_08820, A0A428N5W0)
  L-aspartate + H(+) = beta-alanine + CO2 [RHEA:19497]

Sub-pathway: (R)-pantothenate from (R)-pantoate and beta-alanine
Step 1 of 1: pantoate--beta-alanine ligase (AMP-forming) (EC 6.3.2.1). Genes: panC (D7Z54_08825, A0A3R9P8L1), panC (D7Z54_10740, A0A3R9QU11)
  (R)-pantoate + beta-alanine + ATP = (R)-pantothenate + AMP + diphosphate + H(+) [RHEA:10912]

Pathway: (R)-pantothenate biosynthesis (cofactor biosynthesis) in Salibacterium salarium.
